Organism: Corallococcus coralloides DSM 2259. Proteins placed by automatic annotation (unreviewed entries).

Member: 3-deoxy-8-phosphooctulonate synthase (EC 2.5.1.55). Genes: kdsA (COCOR_01034, H8MMV1)
  D-arabinose 5-phosphate + phosphoenolpyruvate + H2O = 3-deoxy-alpha-D-manno-2-octulosonate-8-phosphate + phosphate [RHEA:14053]
Member: 3-deoxy-manno-octulosonate cytidylyltransferase (EC 2.7.7.38). Genes: kdsB (COCOR_01039, H8MMV6)
  3-deoxy-alpha-D-manno-oct-2-ulosonate + CTP = CMP-3-deoxy-beta-D-manno-octulosonate + diphosphate [RHEA:23448]

Pathway: lipopolysaccharide biosynthesis (bacterial outer membrane biogenesis) in Corallococcus coralloides DSM 2259.
